A KEGG organism pathway
Organism: Defluviitoga tunisiensis (Prokaryotes > Bacteria > Thermotogota > Defluviitoga)
Derived from the reference map by orthology, which does not show that the pathway is active here.

## Reactions
- trans-3-Chloro-2-propene-1-ol => trans-3-Chloroallyl aldehyde. trans-3-Chloro-2-propene-1-ol + NAD+ <=> trans-3-Chloroallyl aldehyde + NADH + H+ (R05233, EC 1.1.1.1). Catalysed by alcohol dehydrogenase, propanol-preferring: DTL3_0951.
- cis-3-Chloro-2-propene-1-ol => cis-3-Chloroallyl aldehyde. cis-3-Chloro-2-propene-1-ol + NAD+ <=> cis-3-Chloroallyl aldehyde + NADH + H+ (R05234, EC 1.1.1.1). Catalysed by alcohol dehydrogenase, propanol-preferring: DTL3_0951.

This pathway is Chloroalkane and chloroalkene degradation - Defluviitoga tunisiensis.
KEGG pathway dtn00625
Class: Metabolism > Xenobiotics biodegradation and metabolism
